Photosynthesis > photophosphorylation > chlororespiration > NADH dehydrogenase-like (NDH) complex > assembly and maintenance > Cpn60 chaperonin heterodimer > subunit alpha
Punica granatum, MapMan bin assignment (PLAZA 5.0)

Identifier: 1.1.8.1.6.2.1
Parent bin: Photosynthesis > photophosphorylation > chlororespiration > NADH dehydrogenase-like (NDH) complex > assembly and maintenance > Cpn60 chaperonin heterodimer

Genes assigned to this bin (2):
- PGR102G2345
- PGR004G2346
